A KEGG organism pathway
Organism: Corynebacterium ramonii FRC0011 (Prokaryotes > Bacteria > Actinomycetota > Corynebacterium)
Projected from a reference pathway through KEGG orthologs, so not all of it need apply to this organism.

## Reaction sequence 1
1) Tetrahydrofolate <=> 5,10-Methylenetetrahydrofolate. 5,10-Methylenetetrahydrofolate + Glycine + H2O <=> Tetrahydrofolate + L-Serine (R00945, EC 2.1.2.1). Catalysed by glycine hydroxymethyltransferase: glyA (CulFRC11_0779).
2) 5,10-Methylenetetrahydrofolate <=> 5,10-Methenyltetrahydrofolate. 5,10-Methylenetetrahydrofolate + NADP+ <=> 5,10-Methenyltetrahydrofolate + NADPH (R01220, EC 1.5.1.5). Catalysed by methylenetetrahydrofolate dehydrogenase (NADP+) / methenyltetrahydrofolate cyclohydrolase: folD (CulFRC11_0496).
3) 5,10-Methenyltetrahydrofolate <=> 10-Formyltetrahydrofolate. 5,10-Methenyltetrahydrofolate + H2O <=> 10-Formyltetrahydrofolate + H+ (R01655, EC 3.5.4.9). Catalysed by methylenetetrahydrofolate dehydrogenase (NADP+) / methenyltetrahydrofolate cyclohydrolase: folD.
4) 10-Formyltetrahydrofolate <=> Tetrahydrofolate. Tetrahydrofolate + Formate + ATP <=> ADP + Orthophosphate + 10-Formyltetrahydrofolate (R00943, EC 6.3.4.3). Catalysed by formate--tetrahydrofolate ligase: fhs (CulFRC11_1125).

## Further reactions
  5-Methyltetrahydrofolate <=> Tetrahydrofolate. 5-Methyltetrahydrofolate + L-Homocysteine <=> Tetrahydrofolate + L-Methionine (R00946, EC 2.1.1.13). Catalysed by 5-methyltetrahydrofolate--homocysteine methyltransferase: metH (CulFRC11_1131).
  Tetrahydrofolate <=> 5,10-Methylenetetrahydrofolate. [Protein]-S8-aminomethyldihydrolipoyllysine + Tetrahydrofolate <=> Dihydrolipoylprotein + 5,10-Methylenetetrahydrofolate + Ammonia (R04125, EC 2.1.2.10). Catalysed by glycine cleavage system T protein (aminomethyltransferase): gcvT (CulFRC11_1530).
  5,10-Methylenetetrahydrofolate <=> Dihydrofolate. dUMP + 5,10-Methylenetetrahydrofolate <=> Dihydrofolate + dTMP (R02101, EC 2.1.1.45). Catalysed by thymidylate synthase: thyA (CulFRC11_0681).
  Dihydrofolate <=> Tetrahydrofolate. Tetrahydrofolate + NAD+ <=> Dihydrofolate + NADH + H+ (R00936, EC 1.5.1.3). Catalysed by dihydrofolate reductase: folA (CulFRC11_0680).
  Dihydrofolate <=> Tetrahydrofolate. Tetrahydrofolate + NADP+ <=> Dihydrofolate + NADPH + H+ (R00939, EC 1.5.1.3). Catalysed by dihydrofolate reductase: folA.
  5,10-Methylenetetrahydrofolate <=> Tetrahydrofolate. 5,10-Methylenetetrahydrofolate + dUMP + NADPH + H+ <=> Tetrahydrofolate + dTMP + NADP+ (R06613, EC 2.1.1.148). Catalysed by thymidylate synthase (FAD): thyX (CulFRC11_1349).
  5,10-Methylenetetrahydrofolate => 5-Methyltetrahydrofolate. 5-Methyltetrahydrofolate + NAD+ <=> 5,10-Methylenetetrahydrofolate + NADH + H+ (R07168, EC 1.5.1.54). Catalysed by methylenetetrahydrofolate reductase (NADH): metF (CulFRC11_1498).
  5,10-Methenyltetrahydrofolate => Folinic acid. Folinic acid <=> 5,10-Methenyltetrahydrofolate + H2O (R02300, EC 2.1.2.10). Catalysed by glycine cleavage system T protein (aminomethyltransferase): gcvT.
  Folinic acid => 5,10-Methenyltetrahydrofolate. ATP + Folinic acid + H+ <=> ADP + Orthophosphate + 5,10-Methenyltetrahydrofolate (R02301, EC 6.3.3.2). Catalysed by 5-formyltetrahydrofolate cyclo-ligase: CulFRC11_0714.
  5,10-Methenyltetrahydrofolate => Tetrahydrofolate. 5'-Phosphoribosylglycinamide + 5,10-Methenyltetrahydrofolate + H2O <=> 5'-Phosphoribosyl-N-formylglycinamide + Tetrahydrofolate (R04326, EC 2.1.2.2). Catalysed by phosphoribosylglycinamide formyltransferase 1: purN (CulFRC11_0693).
  10-Formyltetrahydrofolate => Tetrahydrofolate. L-Methionyl-tRNA + 10-Formyltetrahydrofolate <=> Tetrahydrofolate + N-Formylmethionyl-tRNA (R03940, EC 2.1.2.9). Catalysed by methionyl-tRNA formyltransferase: fmt (CulFRC11_1202).
  10-Formyltetrahydrofolate <=> Tetrahydrofolate. 10-Formyltetrahydrofolate + 5'-Phosphoribosylglycinamide <=> Tetrahydrofolate + 5'-Phosphoribosyl-N-formylglycinamide (R04325, EC 2.1.2.2). Catalysed by phosphoribosylglycinamide formyltransferase 1: purN.
  10-Formyltetrahydrofolate <=> Tetrahydrofolate. 10-Formyltetrahydrofolate + 1-(5'-Phosphoribosyl)-5-amino-4-imidazolecarboxamide <=> Tetrahydrofolate + 1-(5'-Phosphoribosyl)-5-formamido-4-imidazolecarboxamide (R04560, EC 2.1.2.3). Catalysed by phosphoribosylaminoimidazolecarboxamide formyltransferase / IMP cyclohydrolase: purH (CulFRC11_0694).
  Folate => Tetrahydrofolate. Tetrahydrofolate + 2 NAD+ <=> Folate + 2 NADH + 2 H+ (R00937, EC 1.5.1.3). Catalysed by dihydrofolate reductase: folA.
  Folate => Tetrahydrofolate. Tetrahydrofolate + 2 NADP+ <=> Folate + 2 NADPH + 2 H+ (R00940, EC 1.5.1.3). Catalysed by dihydrofolate reductase: folA.
  Folate <=> Dihydrofolate. Dihydrofolate + NAD+ <=> Folate + NADH + H+ (R02235, EC 1.5.1.3). Catalysed by dihydrofolate reductase: folA.
  Folate <=> Dihydrofolate. Dihydrofolate + NADP+ <=> Folate + NADPH + H+ (R02236, EC 1.5.1.3). Catalysed by dihydrofolate reductase: folA.

Name of this pathway: One carbon pool by folate - Corynebacterium ramonii FRC0011
KEGG pathway cus00670
Class: Metabolism > Metabolism of cofactors and vitamins

## Modules complete in this genome
  C1-unit interconversion, prokaryotes (M00140)
  Betaine biosynthesis, choline => betaine (M00555)
  Glycine cleavage system (M00621)
